Thiamine diphosphate biosynthesis in Promicromonospora sukumoe

Class: Cofactor biosynthesis. Proteins placed by automatic annotation (unreviewed entries).

Sub-pathway: 4-amino-2-methyl-5-diphosphomethylpyrimidine from 5-amino-1-(5-phospho-D-ribosyl)imidazole
Step 2 of 3: hydroxymethylpyrimidine kinase (EC 2.7.1.49); phosphooxymethylpyrimidine kinase (EC 2.7.4.7). Genes: FHX71_000800 (A0A7W3J5Y3)
  4-amino-5-hydroxymethyl-2-methylpyrimidine + ATP = 4-amino-2-methyl-5-(phosphooxymethyl)pyrimidine + ADP + H(+) [RHEA:23096]
  4-amino-2-methyl-5-(phosphooxymethyl)pyrimidine + ATP = 4-amino-2-methyl-5-(diphosphooxymethyl)pyrimidine + ADP [RHEA:19893]

Sub-pathway: 4-methyl-5-(2-phosphoethyl)-thiazole from 5-(2-hydroxyethyl)-4-methylthiazole
Step 1 of 1: hydroxyethylthiazole kinase (EC 2.7.1.50). Genes: thiM (FHX71_000802, A0A7W3J5T6)
  5-(2-hydroxyethyl)-4-methylthiazole + ATP = 4-methyl-5-(2-phosphooxyethyl)-thiazole + ADP + H(+) [RHEA:24212]

Sub-pathway: thiamine phosphate from 4-amino-2-methyl-5-diphosphomethylpyrimidine and 4-methyl-5-(2-phosphoethyl)-thiazole
Step 1 of 1: thiamine phosphate synthase (EC 2.5.1.3). Genes: thiE (FHX71_000801, A0A7W3J656)
  2-(2-carboxy-4-methylthiazol-5-yl)ethyl phosphate + 4-amino-2-methyl-5-(diphosphooxymethyl)pyrimidine + 2 H(+) = thiamine phosphate + CO2 + diphosphate [RHEA:47848]
  2-[(2R,5Z)-2-carboxy-4-methylthiazol-5(2H)-ylidene]ethyl phosphate + 4-amino-2-methyl-5-(diphosphooxymethyl)pyrimidine + 2 H(+) = thiamine phosphate + CO2 + diphosphate [RHEA:47844]
  4-methyl-5-(2-phosphooxyethyl)-thiazole + 4-amino-2-methyl-5-(diphosphooxymethyl)pyrimidine + H(+) = thiamine phosphate + diphosphate [RHEA:22328]

Sub-pathway: thiamine diphosphate from thiamine phosphate
Step 1 of 1: thiamine-phosphate kinase (EC 2.7.4.16). Genes: thiL (FHX71_003670, A0A7W3JBG7)
  thiamine phosphate + ATP = thiamine diphosphate + ADP [RHEA:15913]
